Pyridoxal 5'-phosphate salvage in Syphacia muris

Class: Cofactor metabolism. Proteins placed by automatic annotation (unreviewed entries).

Sub-pathway: pyridoxal 5'-phosphate from pyridoxal
Step 1 of 1: pyridoxal kinase (EC 2.7.1.35). Genes: A0A0N5AZ81
  pyridoxal + ATP = pyridoxal 5'-phosphate + ADP + H(+) [RHEA:10224]
  pyridoxine + ATP = pyridoxine 5'-phosphate + ADP + H(+) [RHEA:25108]
  pyridoxamine + ATP = pyridoxamine 5'-phosphate + ADP + H(+) [RHEA:25104]

Sub-pathway: pyridoxal 5'-phosphate from pyridoxine 5'-phosphate
Step 1 of 1: pyridoxal 5'-phosphate synthase (EC 1.4.3.5). Genes: A0A0N5AMV3
  pyridoxine 5'-phosphate + O2 = pyridoxal 5'-phosphate + H2O2 [RHEA:15149]
  pyridoxamine 5'-phosphate + O2 + H2O = pyridoxal 5'-phosphate + H2O2 + NH4(+) [RHEA:15817]
